A KEGG organism pathway
Organism: Tepidimonas taiwanensis (Prokaryotes > Bacteria > Betaproteobacteria > Tepidimonas)
Projected from a reference pathway through KEGG orthologs, so not all of it need apply to this organism.

Reaction sequence 1
(1) D-Fructose 6-phosphate => D-Glucosamine 6-phosphate. L-Glutamine + D-Fructose 6-phosphate <=> L-Glutamate + D-Glucosamine 6-phosphate (R00768, EC 2.6.1.16). Catalysed by glutamine---fructose-6-phosphate transaminase (isomerizing): glmS (LCC91_00465).
(2) D-Glucosamine 6-phosphate <=> alpha-D-Glucosamine 1-phosphate. alpha-D-Glucosamine 1-phosphate <=> D-Glucosamine 6-phosphate (R02060, EC 5.4.2.10). Catalysed by phosphoglucosamine mutase: glmM (LCC91_04925).
(3) alpha-D-Glucosamine 1-phosphate => N-Acetyl-alpha-D-glucosamine 1-phosphate. Acetyl-CoA + alpha-D-Glucosamine 1-phosphate <=> CoA + N-Acetyl-alpha-D-glucosamine 1-phosphate (R05332, EC 2.3.1.157). Catalysed by bifunctional UDP-N-acetylglucosamine pyrophosphorylase / glucosamine-1-phosphate N-acetyltransferase: glmU (LCC91_00455).
(4) N-Acetyl-alpha-D-glucosamine 1-phosphate => UDP-N-acetyl-alpha-D-glucosamine. UTP + N-Acetyl-alpha-D-glucosamine 1-phosphate <=> Diphosphate + UDP-N-acetyl-alpha-D-glucosamine (R00416, EC 2.7.7.23). Catalysed by bifunctional UDP-N-acetylglucosamine pyrophosphorylase / glucosamine-1-phosphate N-acetyltransferase: glmU.
(5) UDP-N-acetyl-alpha-D-glucosamine => UDP-N-acetyl-3-(1-carboxyvinyl)-D-glucosamine. Phosphoenolpyruvate + UDP-N-acetyl-alpha-D-glucosamine <=> UDP-N-acetyl-3-(1-carboxyvinyl)-D-glucosamine + Orthophosphate (R00660, EC 2.5.1.7). Catalysed by UDP-N-acetylglucosamine 1-carboxyvinyltransferase: murA (LCC91_10120).
(6) UDP-N-acetyl-3-(1-carboxyvinyl)-D-glucosamine => UDP-N-acetylmuramate. UDP-N-acetylmuramate + NAD+ <=> UDP-N-acetyl-3-(1-carboxyvinyl)-D-glucosamine + NADH + H+ (R03191, EC 1.3.1.98). Catalysed by UDP-N-acetylmuramate dehydrogenase: murB (LCC91_06645). Alternatively: UDP-N-acetylmuramate + NADP+ <=> UDP-N-acetyl-3-(1-carboxyvinyl)-D-glucosamine + NADPH + H+ (R03192, EC 1.3.1.98). Catalysed by UDP-N-acetylmuramate dehydrogenase: murB.

Reaction sequence 2
(1) 1,6-Anhydro-N-acetyl-beta-muramate => N-Acetylmuramic acid 6-phosphate. ATP + 1,6-Anhydro-N-acetyl-beta-muramate + H2O <=> ADP + N-Acetylmuramic acid 6-phosphate (R12755, EC 2.7.1.170). Catalysed by anhydro-N-acetylmuramic acid kinase: LCC91_10620.
(2) N-Acetylmuramic acid 6-phosphate => N-Acetylmuramate. N-Acetylmuramic acid 6-phosphate + H2O <=> N-Acetylmuramate + Orthophosphate (R11785, EC 3.1.3.105). Catalysed by N-acetyl-D-muramate 6-phosphate phosphatase: gph (LCC91_02705).
(3) N-Acetylmuramate => N-Acetylmuramic acid alpha-1-phosphate. N-Acetylmuramate + ATP <=> N-Acetylmuramic acid alpha-1-phosphate + ADP (R11024, EC 2.7.1.221). Catalysed by N-acetylmuramate 1-kinase: LCC91_11875.
(4) N-Acetylmuramic acid alpha-1-phosphate => UDP-N-acetylmuramate. N-Acetylmuramic acid alpha-1-phosphate + UTP <=> UDP-N-acetylmuramate + Diphosphate (R11025, EC 2.7.7.99). Catalysed by N-acetyl-alpha-D-muramate 1-phosphate uridylyltransferase: LCC91_11445.

Reaction sequence 3
(1) UDP-glucose => UDP-glucuronate. UDP-glucose + H2O + 2 NAD+ <=> UDP-glucuronate + 2 NADH + 2 H+ (R00286, EC 1.1.1.22). Catalysed by UDPglucose 6-dehydrogenase: LCC91_03875.
(2) UDP-glucuronate <=> UDP-D-galacturonate (R01385, EC 5.1.3.6). Catalysed by UDP-glucuronate 4-epimerase: LCC91_08870.

Reaction sequence 4 (genes listed for only part of it)
(1) alpha-D-Glucose => alpha-D-Glucose 6-phosphate. ATP + alpha-D-Glucose <=> ADP + alpha-D-Glucose 6-phosphate (R01786, EC 2.7.1.2). Catalysed by glucokinase: glk (LCC91_12810).
(2) alpha-D-Glucose 6-phosphate <=> D-Glucose 1-phosphate. D-Glucose 1-phosphate <=> alpha-D-Glucose 6-phosphate (R00959, EC 5.4.2.2). Catalysed by phosphomannomutase / phosphoglucomutase: LCC91_07100.
(3) D-Glucose 1-phosphate <=> UDP-glucose. Reaction R00289. No gene is listed for this step.

Further reactions
- D-Mannose 6-phosphate <=> D-Mannose 1-phosphate (R01818, EC 5.4.2.8). Catalysed by phosphomannomutase / phosphoglucomutase: LCC91_07100.
- UDP-glucose <=> UDP-alpha-D-galactose (R00291, EC 5.1.3.2). Catalysed by UDP-glucose 4-epimerase: galE (LCC91_03220), LCC91_03270.
- N-Acetyl-D-glucosamine => N-Acetyl-alpha-D-glucosamine 1-phosphate. N-Acetyl-D-glucosamine + ATP <=> N-Acetyl-alpha-D-glucosamine 1-phosphate + ADP (R08968, EC 2.7.1.162, 2.7.1.-). Catalysed by N-acetylmuramate 1-kinase: LCC91_11875.
- Chitobiose => N-Acetyl-D-glucosamine. Chitobiose + H2O <=> 2 N-Acetyl-D-glucosamine (R00022, EC 3.2.1.52). Catalysed by beta-N-acetylhexosaminidase: nagZ (LCC91_09760).
- alpha-D-Glucose 6-phosphate <=> beta-D-Fructose 6-phosphate (R02740, EC 5.3.1.9). Catalysed by glucose-6-phosphate isomerase: pgi (LCC91_12820).
- alpha-D-Glucose 6-phosphate <=> D-Fructose 6-phosphate (R13199, EC 5.3.1.9). Catalysed by glucose-6-phosphate isomerase: pgi.
- D-Mannose => D-Mannose 6-phosphate. Protein N(pi)-phospho-L-histidine + D-Mannose <=> Protein histidine + D-Mannose 6-phosphate (R02630, EC 2.7.1.191). Catalysed by mannose PTS system EIIA component: LCC91_13665.
- D-Fructose => D-Fructose 6-phosphate. ATP + D-Fructose <=> ADP + D-Fructose 6-phosphate (R00760, EC 2.7.1.4). Catalysed by fructokinase: LCC91_12845.

Other genes on the map
- LCC91_03250: Gfo/Idh/MocA family oxidoreductase [K13020; EC 1.1.1.335]
- LCC91_03260: DegT/DnrJ/EryC1/StrS family aminotransferase [K13017; EC 2.6.1.98]
- LCC91_03255: acetyltransferase [K13018; EC 2.3.1.201]
- wecB (LCC91_03265): UDP-N-acetylglucosamine 2-epimerase (non-hydrolyzing) [K13019; EC 5.1.3.23]
- LCC91_03245: nucleotide sugar dehydrogenase [K02474; EC 1.1.1.136, 1.1.1.-]
- tviB (LCC91_08860): Vi polysaccharide biosynthesis UDP-N-acetylglucosamine C-6 dehydrogenase TviB [K02474; EC 1.1.1.136, 1.1.1.-]
- LCC91_08450: CDP-6-deoxy-delta-3,4-glucoseen reductase [K00523; EC 1.17.1.1]

This pathway is Amino sugar and nucleotide sugar metabolism - Tepidimonas taiwanensis.
KEGG pathway ttw00520
Class: Metabolism > Glycan biosynthesis and metabolism

Modules complete in this genome
- UDP-GlcNAc biosynthesis, prokaryotes, Fru-6P => UDP-GlcNAc (M00909)
- UDP-MurNAc biosynthesis, Fru-6P => UDP-MurNAc (M00995)
- UDP-GlcA/GalA biosynthesis, UDP-Glc => UDP-GlcA => UDP-GalA (M00999)
- UDP-MurNAc biosynthesis, anhMurNAc => UDP-MurNAc (M00996)
